Pathway: Atrazine degradation - Acinetobacter schindleri
KEGG pathway asj00791
Organism: Acinetobacter schindleri (Prokaryotes > Bacteria > other Gammaproteobacteria > Acinetobacter)
The steps and any description are KEGG's general ones. This genome's genes are matched to them by orthology.
Only part of this genome's gene assignments is listed here.
Class: Metabolism > Xenobiotics biodegradation and metabolism

Reactions:
- Urea => CO2. Urea + H2O <=> CO2 + 2 Ammonia (R00131, EC 3.5.1.5). Catalysed by urease subunit alpha: ureC (AsACE_CH01485); urease subunit beta: ureB (AsACE_CH01486); urease subunit gamma: ureA (AsACE_CH01487).
- Urea-1-carboxylate => CO2. Urea-1-carboxylate + H2O <=> 2 CO2 + 2 Ammonia (R00005, EC 3.5.1.54). Catalysed by allophanate hydrolase: atzF (AsACE_CH01428).
- Urea => HCO3-. Urea + 2 H2O <=> HCO3- + 2 Ammonia (R13420, EC 3.5.1.5). Catalysed by urease subunit alpha: ureC; urease subunit beta: ureB; urease subunit gamma: ureA.
